Dopamine biosynthesis in Austrofundulus limnaeus

Class: Catecholamine biosynthesis. Proteins placed by automatic annotation (unreviewed entries).

Sub-pathway: dopamine from L-tyrosine
Step 1 of 2: tyrosine 3-monooxygenase (EC 1.14.16.2). Genes: th (A0A2I4AZW0)
  (6R)-L-erythro-5,6,7,8-tetrahydrobiopterin + L-tyrosine + O2 = (4aS,6R)-4a-hydroxy-L-erythro-5,6,7,8-tetrahydrobiopterin + L-dopa [RHEA:18201]
